Organism: Lacticaseibacillus paracasei ATCC 334. Proteins placed by automatic annotation (unreviewed entries).

Sub-pathway: L-leucine from 3-methyl-2-oxobutanoate
Step 4 of 4: branched-chain-amino-acid transaminase (EC 2.6.1.42). Genes: LSEI_2041 (Q036S6)
  L-leucine + 2-oxoglutarate = 4-methyl-2-oxopentanoate + L-glutamate [RHEA:18321]
  L-isoleucine + 2-oxoglutarate = (S)-3-methyl-2-oxopentanoate + L-glutamate [RHEA:24801]
  L-valine + 2-oxoglutarate = 3-methyl-2-oxobutanoate + L-glutamate [RHEA:24813]

Pathway: L-leucine biosynthesis (amino-acid biosynthesis) in Lacticaseibacillus paracasei ATCC 334.
